Pathway: Biosynthesis of various plant secondary metabolites - Gemmatimonas aurantiaca
KEGG pathway gau00999
Organism: Gemmatimonas aurantiaca (Prokaryotes > Bacteria > Gemmatimonadota > Gemmatimonas)
Genes are placed on KEGG's reference pathway by orthology. The organism may not use every step.
Class: Metabolism > Biosynthesis of other secondary metabolites

## Reactions
  L-Methionine => S-Adenosyl-L-methionine. Orthophosphate + Diphosphate + S-Adenosyl-L-methionine <=> ATP + L-Methionine + H2O (R00177, EC 2.5.1.6). Catalysed by S-adenosylmethionine synthetase: metK (GAU_1484).
  cis-beta-D-Glucosyl-2-hydroxycinnamate => cis-2-Hydroxycinnamate. cis-beta-D-Glucosyl-2-hydroxycinnamate + H2O <=> cis-2-Hydroxycinnamate + D-Glucose (R04998, EC 3.2.1.21). Catalysed by beta-glucosidase: GAU_0937.
